Heme biosynthesis in Flaviramulus BrNp1-15

Genome GCF_022259695.1 (Bacteroidota); 12 of 14 orthologous groups present.

- GlnS, Glutamyl-tRNA synthetase (COG0008; EC 6.1.1.17): MBM09_RS01780 (WP_238675134.1, 668 aa), MBM09_RS01805 (WP_238675139.1, 504 aa)
  tRNA(Glu) + L-glutamate + ATP = L-glutamyl-tRNA(Glu) + AMP + diphosphate
- HemA, Glutamyl-tRNA reductase (COG0373; EC 1.2.1.70): MBM09_RS02300 (WP_238675235.1, 420 aa)
  (S)-4-amino-5-oxopentanoate + tRNA(Glu) + NADP(+) = L-glutamyl-tRNA(Glu) + NADPH + H(+)
- HemL, Glutamate-1-semialdehyde aminotransferase (COG0001; EC 5.4.3.8): MBM09_RS14780 (WP_238674481.1, 428 aa)
  (S)-4-amino-5-oxopentanoate = 5-aminolevulinate
- HemB, Delta-aminolevulinic acid dehydratase (porphobilinogen synthase) (COG0113; EC 4.2.1.24): MBM09_RS02265 (WP_238675228.1, 331 aa)
  2 5-aminolevulinate = porphobilinogen + 2 H2O + H(+)
- HemC, Porphobilinogen deaminase (COG0181; EC 2.5.1.61): MBM09_RS02295 (WP_238675234.1, 525 aa)
  4 porphobilinogen + H2O = hydroxymethylbilane + 4 NH4(+)
- HemD, Uroporphyrinogen-III synthase (COG1587; EC 4.2.1.75): MBM09_RS02295 (WP_238675234.1, 525 aa), MBM09_RS03440 (WP_238676310.1, 249 aa)
  hydroxymethylbilane = uroporphyrinogen III + H2O
- HemE, Uroporphyrinogen-III decarboxylase (COG0407; EC 4.1.1.37): MBM09_RS02290 (WP_238675233.1, 341 aa)
  uroporphyrinogen III + 4 H(+) = coproporphyrinogen III + 4 CO2
- HemF, Coproporphyrinogen III oxidase, oxygen-dependent (COG0408; EC 1.3.3.3): MBM09_RS02270 (WP_238675229.1, 300 aa)
  coproporphyrinogen III + O2 + 2 H(+) = protoporphyrinogen IX + 2 CO2 + 2 H2O
- HemN, Coproporphyrinogen III oxidase, SAM-dependent (COG0635; EC 1.3.98.3): MBM09_RS03715 (WP_238675511.1, 377 aa), MBM09_RS13465 (WP_238674240.1, 454 aa)
  coproporphyrinogen III + 2 S-adenosyl-L-methionine = protoporphyrinogen IX + 2 5'-deoxyadenosine + 2 L-methionine + 2 CO2
- HemJ, Protoporphyrinogen oxidase HemJ (COG1981; EC 1.3.99.-): MBM09_RS02330 (WP_238675241.1, 182 aa)
- HemH, Protoheme ferro-lyase (ferrochelatase) (COG0276; EC 4.99.1.1): MBM09_RS02325 (WP_238675240.1, 348 aa)
- CysG2, Siroheme synthase (precorrin-2 oxidase/ferrochelatase domain) (COG1648; EC 1.3.1.76): MBM09_RS15390 (WP_238674600.1, 191 aa)
  precorrin-2 + NAD(+) = sirohydrochlorin + NADH + 2 H(+)
Not found in this genome: FldA (COG0716), HemY (COG1232)
